DNA replication in Parasphingopyxis lamellibrachiae

Class: Genetic information processing. Proteins placed by automatic annotation (unreviewed entries).

Member: ribonucleoside-diphosphate reductase (EC 1.17.4.1). Genes: DFR46_1948 (A0A3D9FGH3), DFR46_1945 (A0A3D9FIH0)
  a 2'-deoxyribonucleoside 5'-diphosphate + [thioredoxin]-disulfide + H2O = a ribonucleoside 5'-diphosphate + [thioredoxin]-dithiol [RHEA:23252]
